Pentose phosphate pathway in Algoriphagus boritolerans DSM 17298 = JCM 18970

Class: Carbohydrate degradation. Proteins placed by automatic annotation (unreviewed entries).

Sub-pathway: D-glyceraldehyde 3-phosphate and beta-D-fructose 6-phosphate from D-ribose 5-phosphate and D-xylulose 5-phosphate (non-oxidative stage)
Step 2 of 3: transaldolase (EC 2.2.1.2). Genes: tal (SAMN03080598_02177, A0A1H5WNI8)
  D-sedoheptulose 7-phosphate + D-glyceraldehyde 3-phosphate = D-erythrose 4-phosphate + beta-D-fructose 6-phosphate [RHEA:17053]

Sub-pathway: D-ribulose 5-phosphate from D-glucose 6-phosphate (oxidative stage)
Step 1 of 3: glucose-6-phosphate dehydrogenase (NADP(+)) (EC 1.1.1.49); glucose-6-phosphate dehydrogenase [NAD(P)(+)] (EC 1.1.1.363). Genes: zwf (SAMN03080598_02791, A0A1H5Y2N1)
  D-glucose 6-phosphate + NADP(+) = 6-phospho-D-glucono-1,5-lactone + NADPH + H(+) [RHEA:15841]
Step 2 of 3: 6-phosphogluconolactonase (EC 3.1.1.31). Genes: pgl (SAMN03080598_02790, A0A1H5Y2D8)
  6-phospho-D-glucono-1,5-lactone + H2O = 6-phospho-D-gluconate + H(+) [RHEA:12556]
Step 3 of 3: phosphogluconate dehydrogenase (NADP(+)-dependent, decarboxylating) (EC 1.1.1.44). Genes: SAMN03080598_01437 (A0A1H5UW87)
  6-phospho-D-gluconate + NADP(+) = D-ribulose 5-phosphate + CO2 + NADPH [RHEA:10116]
